# Peptidoglycan biosynthesis - Lactobacillus amylolyticus
KEGG pathway lamy00550
Organism: Lactobacillus amylolyticus (Prokaryotes > Bacteria > Bacilli > Lactobacillus)
Genes are placed on KEGG's reference pathway by orthology. The organism may not use every step.
Class: Metabolism > Glycan biosynthesis and metabolism

Reactions
* UDP-N-acetyl-alpha-D-glucosamine => UDP-N-acetyl-3-(1-carboxyvinyl)-D-glucosamine. Phosphoenolpyruvate + UDP-N-acetyl-alpha-D-glucosamine <=> UDP-N-acetyl-3-(1-carboxyvinyl)-D-glucosamine + Orthophosphate (R00660, EC 2.5.1.7). Catalysed by UDP-N-acetylglucosamine 1-carboxyvinyltransferase: B1745_01105.
* UDP-N-acetyl-3-(1-carboxyvinyl)-D-glucosamine => UDP-N-acetylmuramate. UDP-N-acetylmuramate + NAD+ <=> UDP-N-acetyl-3-(1-carboxyvinyl)-D-glucosamine + NADH + H+ (R03191, EC 1.3.1.98). Catalysed by UDP-N-acetylmuramate dehydrogenase: B1745_04590.
* UDP-N-acetylmuramate => UDP-N-acetylmuramoyl-L-alanine. ATP + UDP-N-acetylmuramate + L-Alanine <=> ADP + Orthophosphate + UDP-N-acetylmuramoyl-L-alanine (R03193, EC 6.3.2.8). Catalysed by UDP-N-acetylmuramate--alanine ligase: B1745_02150.
* UDP-N-acetylmuramoyl-L-alanine => UDP-N-acetylmuramoyl-L-alanyl-D-glutamate. ATP + UDP-N-acetylmuramoyl-L-alanine + D-Glutamate <=> ADP + Orthophosphate + UDP-N-acetylmuramoyl-L-alanyl-D-glutamate (R02783, EC 6.3.2.9). Catalysed by UDP-N-acetylmuramoylalanine--D-glutamate ligase: B1745_04090.
* UDP-N-acetylmuramoyl-L-alanyl-gamma-D-glutamyl-L-lysine + D-Alanyl-D-alanine => UDPMurNAc(oyl-L-Ala-D-gamma-Glu-L-Lys-D-Ala-D-Ala). ATP + UDP-N-acetylmuramoyl-L-alanyl-gamma-D-glutamyl-L-lysine + D-Alanyl-D-alanine <=> ADP + Orthophosphate + UDPMurNAc(oyl-L-Ala-D-gamma-Glu-L-Lys-D-Ala-D-Ala) (R04573, EC 6.3.2.10). Catalysed by UDP-N-acetylmuramoyl-tripeptide--D-alanyl-D-alanine ligase: B1745_01165.
* UDPMurNAc(oyl-L-Ala-D-gamma-Glu-L-Lys-D-Ala-D-Ala) + di-trans,poly-cis-Undecaprenyl phosphate => MurAc(oyl-L-Ala-D-gamma-Glu-L-Lys-D-Ala-D-Ala)-diphospho-undecaprenol. UDPMurNAc(oyl-L-Ala-D-gamma-Glu-L-Lys-D-Ala-D-Ala) + di-trans,poly-cis-Undecaprenyl phosphate <=> UMP + MurAc(oyl-L-Ala-D-gamma-Glu-L-Lys-D-Ala-D-Ala)-diphospho-undecaprenol (R05629, EC 2.7.8.13). Catalysed by phospho-N-acetylmuramoyl-pentapeptide-transferase: B1745_04095.
* MurAc(oyl-L-Ala-D-gamma-Glu-L-Lys-D-Ala-D-Ala)-diphospho-undecaprenol => Undecaprenyl-diphospho-N-acetylmuramoyl-(N-acetylglucosamine)-L-alanyl-gamma-D-glutamyl-L-lysyl-D-alanyl-D-alanine. MurAc(oyl-L-Ala-D-gamma-Glu-L-Lys-D-Ala-D-Ala)-diphospho-undecaprenol + UDP-N-acetyl-alpha-D-glucosamine <=> Undecaprenyl-diphospho-N-acetylmuramoyl-(N-acetylglucosamine)-L-alanyl-gamma-D-glutamyl-L-lysyl-D-alanyl-D-alanine + UDP (R05662, EC 2.4.1.227). Catalysed by UDP-N-acetylglucosamine--N-acetylmuramyl-(pentapeptide) pyrophosphoryl-undecaprenol N-acetylglucosamine transferase: B1745_04085.
* Undecaprenyl-diphospho-N-acetylmuramoyl-(N-acetylglucosamine)-L-alanyl-gamma-D-glutamyl-L-lysyl-D-alanyl-D-alanine => Undecaprenyl-diphospho-N-acetylmuramoyl-(N-acetylglucosamine)-L-alanyl-D-isoglutaminyl-L-lysyl-D-alanyl-D-alanine. ATP + Undecaprenyl-diphospho-N-acetylmuramoyl-(N-acetylglucosamine)-L-alanyl-gamma-D-glutamyl-L-lysyl-D-alanyl-D-alanine + Ammonia <=> ADP + Orthophosphate + Undecaprenyl-diphospho-N-acetylmuramoyl-(N-acetylglucosamine)-L-alanyl-D-isoglutaminyl-L-lysyl-D-alanyl-D-alanine (R05030, EC 6.3.5.13). Catalysed by lipid II isoglutaminyl synthase (glutamine-hydrolysing): B1745_06810; lipid II isoglutaminyl synthase (glutamine-hydrolysing): B1745_04300.
* UDP-N-acetylmuramoyl-L-alanyl-gamma-D-glutamyl-meso-2,6-diaminopimelate + D-Alanyl-D-alanine => UDP-N-acetylmuramoyl-L-alanyl-D-glutamyl-6-carboxy-L-lysyl-D-alanyl-D-alanine. ATP + UDP-N-acetylmuramoyl-L-alanyl-gamma-D-glutamyl-meso-2,6-diaminopimelate + D-Alanyl-D-alanine <=> ADP + Orthophosphate + UDP-N-acetylmuramoyl-L-alanyl-D-glutamyl-6-carboxy-L-lysyl-D-alanyl-D-alanine (R04617, EC 6.3.2.10). Catalysed by UDP-N-acetylmuramoyl-tripeptide--D-alanyl-D-alanine ligase: B1745_01165.
* UDP-N-acetylmuramoyl-L-alanyl-D-glutamyl-6-carboxy-L-lysyl-D-alanyl-D-alanine + di-trans,poly-cis-Undecaprenyl phosphate => Undecaprenyl-diphospho-N-acetylmuramoyl-L-alanyl-D-glutamyl-meso-2,6-diaminopimeloyl-D-alanyl-D-alanine. UDP-N-acetylmuramoyl-L-alanyl-D-glutamyl-6-carboxy-L-lysyl-D-alanyl-D-alanine + di-trans,poly-cis-Undecaprenyl phosphate <=> UMP + Undecaprenyl-diphospho-N-acetylmuramoyl-L-alanyl-D-glutamyl-meso-2,6-diaminopimeloyl-D-alanyl-D-alanine (R05630, EC 2.7.8.13). Catalysed by phospho-N-acetylmuramoyl-pentapeptide-transferase: B1745_04095.
* Undecaprenyl-diphospho-N-acetylmuramoyl-L-alanyl-D-glutamyl-meso-2,6-diaminopimeloyl-D-alanyl-D-alanine => Undecaprenyl-diphospho-N-acetylmuramoyl-(N-acetylglucosamine)-L-alanyl-D-glutamyl-meso-2,6-diaminopimeloyl-D-alanyl-D-alanine. Undecaprenyl-diphospho-N-acetylmuramoyl-L-alanyl-D-glutamyl-meso-2,6-diaminopimeloyl-D-alanyl-D-alanine + UDP-N-acetyl-alpha-D-glucosamine <=> Undecaprenyl-diphospho-N-acetylmuramoyl-(N-acetylglucosamine)-L-alanyl-D-glutamyl-meso-2,6-diaminopimeloyl-D-alanyl-D-alanine + UDP (R05032, EC 2.4.1.227). Catalysed by UDP-N-acetylglucosamine--N-acetylmuramyl-(pentapeptide) pyrophosphoryl-undecaprenol N-acetylglucosamine transferase: B1745_04085.
* UDP-N-acetyl-3-(1-carboxyvinyl)-D-glucosamine => UDP-N-acetylmuramate. UDP-N-acetylmuramate + NADP+ <=> UDP-N-acetyl-3-(1-carboxyvinyl)-D-glucosamine + NADPH + H+ (R03192, EC 1.3.1.98). Catalysed by UDP-N-acetylmuramate dehydrogenase: B1745_04590.
* D-Alanine <=> D-Alanyl-D-alanine. ATP + 2 D-Alanine <=> ADP + Orthophosphate + D-Alanyl-D-alanine (R01150, EC 6.3.2.4). Catalysed by D-alanine-D-alanine ligase: B1745_00695.
* trans,trans-Farnesyl diphosphate => di-trans,poly-cis-Undecaprenyl diphosphate. trans,trans-Farnesyl diphosphate + 8 Isopentenyl diphosphate <=> di-trans,poly-cis-Undecaprenyl diphosphate + 8 Diphosphate (R06447, EC 2.5.1.31). Catalysed by undecaprenyl diphosphate synthase: B1745_02935.
* di-trans,poly-cis-Undecaprenyl diphosphate => di-trans,poly-cis-Undecaprenyl phosphate. di-trans,poly-cis-Undecaprenyl diphosphate + H2O <=> di-trans,poly-cis-Undecaprenyl phosphate + Orthophosphate (R05627, EC 3.6.1.27). Catalysed by undecaprenyl-diphosphatase: B1745_02005.

Other genes on the map
* B1745_03470: penicillin-binding protein [K05366; EC 2.4.99.28, 3.4.16.4]
* B1745_02080: carboxypeptidase [K12555; EC 2.4.99.28, 3.4.16.4]
* B1745_04100: penicillin-binding protein [K08724]
* B1745_02400: cell division protein FtsI [K21465]
* B1745_02045: D-alanyl-D-alanine carboxypeptidase [K07258; EC 3.4.16.4]
